A KEGG organism pathway
Organism: Planococcus sp. Y42 (Prokaryotes > Bacteria > Bacilli > Planococcus)
Derived from the reference map by orthology, which does not show that the pathway is active here.

[Reactions]
L-Tyrosine <=> 3-(4-Hydroxyphenyl)pyruvate. L-Tyrosine + 2-Oxoglutarate <=> 3-(4-Hydroxyphenyl)pyruvate + L-Glutamate (R00734, EC 2.6.1.1, 2.6.1.9). Catalysed by aspartate aminotransferase: B0X71_11310; histidinol-phosphate aminotransferase: B0X71_11425.
4-Hydroxyphenylacetaldehyde => 4-Hydroxyphenylethanol. 4-Hydroxyphenylethanol + NAD+ <=> 4-Hydroxyphenylacetaldehyde + NADH + H+ (R04304, EC 1.1.1.90). Catalysed by aryl-alcohol dehydrogenase: B0X71_17125.
2,4-Dihydroxyhept-2-enedioate => Succinate semialdehyde. Succinate semialdehyde + Pyruvate <=> 2,4-Dihydroxyhept-2-enedioate (R01647, EC 4.1.2.52). Catalysed by 4-hydroxy-2-oxoheptanedioate aldolase: B0X71_18385.
3,4-Dihydroxyphenylethyleneglycol <=> 3,4-Dihydroxymandelaldehyde. 3,4-Dihydroxyphenylethyleneglycol + NAD+ <=> 3,4-Dihydroxymandelaldehyde + NADH + H+ (R04880, EC 1.1.1.1). Catalysed by S-(hydroxymethyl)glutathione dehydrogenase / alcohol dehydrogenase: B0X71_15550.

This pathway is Tyrosine metabolism - Planococcus sp. Y42.
KEGG pathway pmar00350
Class: Metabolism > Amino acid metabolism
